Lipid metabolism > fatty acid biosynthesis > endoplasmic reticulum-localized fatty acid elongase (FAE) system > fatty acid elongation complex > condensing enzyme activities
Ananas comosus, MapMan bin assignment (PLAZA 5.0)

Identifier: 5.1.6.1.4
Parent bin: Lipid metabolism > fatty acid biosynthesis > endoplasmic reticulum-localized fatty acid elongase (FAE) system > fatty acid elongation complex
Child terms with annotated genes: Lipid metabolism > fatty acid biosynthesis > endoplasmic reticulum-localized fatty acid elongase (FAE) system > fatty acid elongation complex > condensing enzyme activities > 3-ketoacyl-CoA synthase (KCS) (17); Lipid metabolism > fatty acid biosynthesis > endoplasmic reticulum-localized fatty acid elongase (FAE) system > fatty acid elongation complex > condensing enzyme activities > condensing enzyme (ELO) (3)

Lipid metabolism > fatty acid biosynthesis > endoplasmic reticulum-localized fatty acid elongase (FAE) system > fatty acid elongation complex > condensing enzyme activities > 3-ketoacyl-CoA synthase (KCS) (17):
Aco000209, Aco003985, Aco009674, Aco014299, Aco020049, Aco024758, Aco029824, Aco030364, Aco031366, LOC109711374, LOC109712242, LOC109717060, LOC109717228, LOC109721778, LOC109722074, LOC109725475, LOC109727035

Lipid metabolism > fatty acid biosynthesis > endoplasmic reticulum-localized fatty acid elongase (FAE) system > fatty acid elongation complex > condensing enzyme activities > condensing enzyme (ELO) (3):
LOC109713204, Aco008589, LOC109708512
